Pathway: altered SWI/SNF family mediated chromatin remodeling pathway
Species: Heterocephalus glaber
Database: Rat Genome Database Pathway Ontology annotations
Description: Alterations in the SWI/SNF family mediated pathway of chromatin remodeling are implicated in a number of human cancers that include ovarian, pancreatic and renal, among others. Many mutations are found in Smarca4, one of the two mutually exclusive, ATP-dependent, enzymatic subunits or Arid1a subunit.
Identifier: PW:0001554
Parent terms: is a altered chromatin remodeling pathway; is a SWI/SNF family mediated chromatin remodeling pathway
Evidence codes: ISO sequence orthology

Genes annotated directly (5):
- Arid1a (AT-rich interaction domain 1A): ISO PMID:23355908
- Actl6a (actin like 6A): ISO PMID:23355908
- Arid1b (AT-rich interaction domain 1B): ISO PMID:23355908
- Smarca4 (SWI/SNF related BAF chromatin remodeling complex subunit ATPase 4): ISO PMID:23355908
- Pbrm1 (polybromo 1): ISO PMID:23355908
